Pathway: One carbon pool by folate - Portunus trituberculatus (swimming crab)
KEGG pathway ptru00670
Organism: Portunus trituberculatus (swimming crab) (Eukaryotes > Animals > other Arthropods > Crustaceans)
Projected from a reference pathway through KEGG orthologs, so not all of it need apply to this organism.
Class: Metabolism > Metabolism of cofactors and vitamins

C1-unit interconversion, eukaryotes (module M00141, complete in this genome):
Step 1: Tetrahydrofolate <=> 5,10-Methylenetetrahydrofolate. 5,10-Methylenetetrahydrofolate + Glycine + H2O <=> Tetrahydrofolate + L-Serine (R00945, EC 2.1.2.1). Catalysed by glycine hydroxymethyltransferase: 123509152, 123520228.
Step 2: 5,10-Methylenetetrahydrofolate <=> 5,10-Methenyltetrahydrofolate. 5,10-Methylenetetrahydrofolate + NADP+ <=> 5,10-Methenyltetrahydrofolate + NADPH (R01220, EC 1.5.1.5). Catalysed by methylenetetrahydrofolate dehydrogenase (NADP+) / methenyltetrahydrofolate cyclohydrolase / formyltetrahydrofolate synthetase: pug (123517529). Alternatively: 5,10-Methylenetetrahydrofolate + NAD+ <=> 5,10-Methenyltetrahydrofolate + NADH (R01218, EC 1.5.1.15). Catalysed by methylenetetrahydrofolate dehydrogenase(NAD+) / 5,10-methenyltetrahydrofolate cyclohydrolase: Nmdmc (123512629).
Step 3: 5,10-Methenyltetrahydrofolate <=> 10-Formyltetrahydrofolate. 5,10-Methenyltetrahydrofolate + H2O <=> 10-Formyltetrahydrofolate + H+ (R01655, EC 3.5.4.9). Catalysed by methylenetetrahydrofolate dehydrogenase (NADP+) / methenyltetrahydrofolate cyclohydrolase / formyltetrahydrofolate synthetase: pug; methylenetetrahydrofolate dehydrogenase(NAD+) / 5,10-methenyltetrahydrofolate cyclohydrolase: Nmdmc.
Step 4: 10-Formyltetrahydrofolate <=> Tetrahydrofolate. Tetrahydrofolate + Formate + ATP <=> ADP + Orthophosphate + 10-Formyltetrahydrofolate (R00943, EC 6.3.4.3). Catalysed by methylenetetrahydrofolate dehydrogenase (NADP+) / methenyltetrahydrofolate cyclohydrolase / formyltetrahydrofolate synthetase: pug.

Methionine degradation (module M00035, complete in this genome):
Step 1: L-Methionine => S-Adenosyl-L-methionine. Orthophosphate + Diphosphate + S-Adenosyl-L-methionine <=> ATP + L-Methionine + H2O (R00177, EC 2.5.1.6). Catalysed by S-adenosylmethionine synthetase: Sam-S (123501526), 123512410.
Step 2: S-Adenosyl-L-methionine => S-Adenosyl-L-homocysteine. S-Adenosyl-L-methionine + DNA cytosine <=> S-Adenosyl-L-homocysteine + 5-Methylcytosine in DNA (R04858, EC 2.1.1.37). Catalysed by DNA (cytosine-5)-methyltransferase 1: 123519520; DNA (cytosine-5)-methyltransferase 3: 123502831, 123503447.
Step 3: S-Adenosyl-L-homocysteine => L-Homocysteine. S-Adenosyl-L-homocysteine + H2O <=> Adenosine + L-Homocysteine (R00192, EC 3.13.2.1). Catalysed by adenosylhomocysteinase: Ahcy (123503802), 123511437.
Step 4: L-Serine + L-Homocysteine => L-Cystathionine. L-Serine + L-Homocysteine <=> L-Cystathionine + H2O (R01290, EC 4.2.1.22). Catalysed by cystathionine beta-synthase: 123498546.

Betaine metabolism, animals, betaine => glycine (module M00974, complete in this genome):
Step 1: Betaine => N,N-Dimethylglycine. Betaine + L-Homocysteine <=> N,N-Dimethylglycine + L-Methionine (R02821, EC 2.1.1.5). Catalysed by betaine-homocysteine S-methyltransferase: 123504391, 123504392, 123504421, 123512443.
Step 2: N,N-Dimethylglycine => Sarcosine. N,N-Dimethylglycine + Tetrahydrofolate + Electron-transferring flavoprotein <=> Sarcosine + 5,10-Methylenetetrahydrofolate + Reduced electron-transferring flavoprotein (R01565, EC 1.5.8.4). Catalysed by dimethylglycine dehydrogenase: 123512442.
Step 3: Sarcosine => Glycine. Sarcosine + Tetrahydrofolate + Electron-transferring flavoprotein <=> Glycine + 5,10-Methylenetetrahydrofolate + Reduced electron-transferring flavoprotein (R00611, EC 1.5.8.3). Catalysed by sarcosine dehydrogenase: 123508387, Sardh (123508458).

Further reactions:
L-Cystathionine => L-Cysteine. L-Cystathionine + H2O <=> L-Cysteine + Ammonia + 2-Oxobutanoate (R01001, EC 4.4.1.1). Catalysed by cystathionine gamma-lyase: Cth (123519461).
Betaine aldehyde => Betaine. Betaine aldehyde + NAD+ + H2O <=> Betaine + NADH + 2 H+ (R02565, EC 1.2.1.8). Catalysed by aldehyde dehydrogenase family 7 member A1: Aldh7A1 (123520370).
Betaine aldehyde => Betaine. Betaine aldehyde + NADP+ + H2O <=> Betaine + NADPH + 2 H+ (R02566, EC 1.2.1.8). Catalysed by aldehyde dehydrogenase family 7 member A1: Aldh7A1.
5-Methyltetrahydrofolate <=> Tetrahydrofolate. 5-Methyltetrahydrofolate + L-Homocysteine <=> Tetrahydrofolate + L-Methionine (R00946, EC 2.1.1.13). Catalysed by 5-methyltetrahydrofolate--homocysteine methyltransferase: 123518654.
Tetrahydrofolate <=> 5,10-Methylenetetrahydrofolate. [Protein]-S8-aminomethyldihydrolipoyllysine + Tetrahydrofolate <=> Dihydrolipoylprotein + 5,10-Methylenetetrahydrofolate + Ammonia (R04125, EC 2.1.2.10). Catalysed by glycine cleavage system T protein (aminomethyltransferase): 123518392.
5,10-Methylenetetrahydrofolate => 5-Methyltetrahydrofolate. 5-Methyltetrahydrofolate + NADP+ <=> 5,10-Methylenetetrahydrofolate + NADPH + H+ (R01224, EC 1.5.1.53). Catalysed by methylenetetrahydrofolate reductase (NADPH): 123503654.
5,10-Methylenetetrahydrofolate <=> Dihydrofolate. dUMP + 5,10-Methylenetetrahydrofolate <=> Dihydrofolate + dTMP (R02101, EC 2.1.1.45). Catalysed by thymidylate synthase: 123513660.
Dihydrofolate <=> Tetrahydrofolate. Tetrahydrofolate + NAD+ <=> Dihydrofolate + NADH + H+ (R00936, EC 1.5.1.3). Catalysed by dihydrofolate reductase: Dhfr (123519881).
Dihydrofolate <=> Tetrahydrofolate. Tetrahydrofolate + NADP+ <=> Dihydrofolate + NADPH + H+ (R00939, EC 1.5.1.3). Catalysed by dihydrofolate reductase: Dhfr.
5,10-Methenyltetrahydrofolate => Folinic acid. Folinic acid <=> 5,10-Methenyltetrahydrofolate + H2O (R02300, EC 2.1.2.10). Catalysed by glycine cleavage system T protein (aminomethyltransferase): 123518392.
Folinic acid => 5,10-Methenyltetrahydrofolate. ATP + Folinic acid + H+ <=> ADP + Orthophosphate + 5,10-Methenyltetrahydrofolate (R02301, EC 6.3.3.2). Catalysed by 5-formyltetrahydrofolate cyclo-ligase: Mthfs (123512802).
5,10-Methenyltetrahydrofolate <=> 5-Formiminotetrahydrofolate. 5-Formiminotetrahydrofolate + H+ <=> 5,10-Methenyltetrahydrofolate + Ammonia (R02302, EC 4.3.1.4). Catalysed by glutamate formiminotransferase / formiminotetrahydrofolate cyclodeaminase: 123502762.
5-Formiminotetrahydrofolate <=> Tetrahydrofolate. 5-Formiminotetrahydrofolate + L-Glutamate <=> Tetrahydrofolate + N-Formimino-L-glutamate (R02287, EC 2.1.2.5). Catalysed by glutamate formiminotransferase / formiminotetrahydrofolate cyclodeaminase: 123502762.
5,10-Methenyltetrahydrofolate => Tetrahydrofolate. 5'-Phosphoribosylglycinamide + 5,10-Methenyltetrahydrofolate + H2O <=> 5'-Phosphoribosyl-N-formylglycinamide + Tetrahydrofolate (R04326, EC 2.1.2.2). Catalysed by phosphoribosylamine--glycine ligase / phosphoribosylglycinamide formyltransferase / phosphoribosylformylglycinamidine cyclo-ligase: Gart (123512648).
Folinic acid => Tetrahydrofolate. Folinic acid + L-Glutamate <=> Tetrahydrofolate + N-Formyl-L-glutamate (R03189, EC 2.1.2.5). Catalysed by glutamate formiminotransferase / formiminotetrahydrofolate cyclodeaminase: 123502762.
10-Formyltetrahydrofolate => Tetrahydrofolate. 10-Formyltetrahydrofolate + NADP+ + H2O <=> Tetrahydrofolate + CO2 + NADPH + H+ (R00941, EC 1.5.1.6). Catalysed by formyltetrahydrofolate dehydrogenase: 123499957.
10-Formyltetrahydrofolate <=> Tetrahydrofolate. 10-Formyltetrahydrofolate + 5'-Phosphoribosylglycinamide <=> Tetrahydrofolate + 5'-Phosphoribosyl-N-formylglycinamide (R04325, EC 2.1.2.2). Catalysed by phosphoribosylamine--glycine ligase / phosphoribosylglycinamide formyltransferase / phosphoribosylformylglycinamidine cyclo-ligase: Gart.
10-Formyltetrahydrofolate <=> Tetrahydrofolate. 10-Formyltetrahydrofolate + 1-(5'-Phosphoribosyl)-5-amino-4-imidazolecarboxamide <=> Tetrahydrofolate + 1-(5'-Phosphoribosyl)-5-formamido-4-imidazolecarboxamide (R04560, EC 2.1.2.3). Catalysed by phosphoribosylaminoimidazolecarboxamide formyltransferase / IMP cyclohydrolase: 123513583.
Glycine + S-Adenosyl-L-methionine => Sarcosine + S-Adenosyl-L-homocysteine. S-Adenosyl-L-methionine + Glycine <=> S-Adenosyl-L-homocysteine + Sarcosine (R00367, EC 2.1.1.20). Catalysed by glycine N-methyltransferase: 123507075.
L-Homocysteine => L-Methionine. S-Methyl-L-methionine + L-Homocysteine <=> 2 L-Methionine (R11063, EC 2.1.1.10). Catalysed by homocysteine S-methyltransferase: 123505602.
Folate => Tetrahydrofolate. Tetrahydrofolate + 2 NAD+ <=> Folate + 2 NADH + 2 H+ (R00937, EC 1.5.1.3). Catalysed by dihydrofolate reductase: Dhfr.
Folate => Tetrahydrofolate. Tetrahydrofolate + 2 NADP+ <=> Folate + 2 NADPH + 2 H+ (R00940, EC 1.5.1.3). Catalysed by dihydrofolate reductase: Dhfr.
Folate <=> Dihydrofolate. Dihydrofolate + NAD+ <=> Folate + NADH + H+ (R02235, EC 1.5.1.3). Catalysed by dihydrofolate reductase: Dhfr.
Folate <=> Dihydrofolate. Dihydrofolate + NADP+ <=> Folate + NADPH + H+ (R02236, EC 1.5.1.3). Catalysed by dihydrofolate reductase: Dhfr.

Other genes on the map:
123510270: LOW QUALITY PROTEIN: glycine dehydrogenase (decarboxylating), mitochondrial-like [K00281; EC 1.4.4.2]
123504588: dihydrolipoyl dehydrogenase, mitochondrial-like [K00382; EC 1.8.1.4]
ppl (123514235): glycine cleavage system H protein-like [K02437]

Modules complete in this genome:
Methionine degradation (M00035)
C1-unit interconversion, eukaryotes (M00141)
Cysteine biosynthesis, homocysteine + serine => cysteine (M00338)
Glycine cleavage system (M00621)
Betaine metabolism, animals, betaine => glycine (M00974)
